Organism: Raoultibacter timonensis CE91-St30, genome GCF_022845715.1 (Actinomycetota); 5 of 5 orthologous groups of one pathway present.

- GcvP1, Glycine cleavage system protein P (pyridoxal-binding), N-terminal domain (COG0403; EC 1.4.4.2): MWL89_RS14425 (WP_244386958.1, 463 aa)
  N(6)-[(R)-lipoyl]-L-lysyl-[glycine-cleavage complex H protein] + glycine + H(+) = N(6)-[(R)-S(8)-aminomethyldihydrolipoyl]-L-lysyl-[glycine-cleavage complex H protein] + CO2
- GcvP2, Glycine cleavage system protein P (pyridoxal-binding), C-terminal domain (COG1003; EC 1.4.4.2): MWL89_RS14430 (WP_244386960.1, 489 aa)
  N(6)-[(R)-lipoyl]-L-lysyl-[glycine-cleavage complex H protein] + glycine + H(+) = N(6)-[(R)-S(8)-aminomethyldihydrolipoyl]-L-lysyl-[glycine-cleavage complex H protein] + CO2
- GcvT, Glycine cleavage system protein T (aminomethyltransferase) (COG0404; EC 2.1.2.10): MWL89_RS14415 (WP_102380027.1, 362 aa)
  N(6)-[(R)-S(8)-aminomethyldihydrolipoyl]-L-lysyl-[protein] + (6S)-5,6,7,8-tetrahydrofolate = N(6)-[(R)-dihydrolipoyl]-L-lysyl-[protein] + (6R)-5,10-methylene-5,6,7,8-tetrahydrofolate + NH4(+)
- GcvH, Glycine cleavage system protein H (lipoate-binding) (COG0509): MWL89_RS14420 (WP_102380028.1, 123 aa)
- Lpd, Dihydrolipoyl dehydrogenase (COG1249; EC 1.8.1.4): MWL89_RS00685 (WP_244411342.1, 842 aa), MWL89_RS02895 (WP_244411689.1, 460 aa), MWL89_RS06360 (WP_244412222.1, 972 aa), MWL89_RS11780 (WP_244386198.1, 446 aa), MWL89_RS14440 (WP_244386966.1, 469 aa)
  N(6)-[(R)-dihydrolipoyl]-L-lysyl-[protein] + NAD(+) = N(6)-[(R)-lipoyl]-L-lysyl-[protein] + NADH + H(+)

Pathway or system: Glycine cleavage.
